Phytohormone action > signalling peptides > NCRP (non-cysteine-rich-peptide) category > PNP-peptide activity > PNP peptide receptor (PNP-R)
Calamus simplicifolius, MapMan bin assignment (PLAZA 5.0)

Identifier: 11.10.1.12.2
Parent bin: Phytohormone action > signalling peptides > NCRP (non-cysteine-rich-peptide) category > PNP-peptide activity

Genes assigned to this bin (2):
- CALSI_Maker00034960
- CALSI_Maker00044575
